Thiamine diphosphate biosynthesis in Veillonella criceti

Class: Cofactor biosynthesis. Proteins placed by automatic annotation (unreviewed entries).

Sub-pathway: thiamine phosphate from 4-amino-2-methyl-5-diphosphomethylpyrimidine and 4-methyl-5-(2-phosphoethyl)-thiazole
Step 1 of 1: thiamine phosphate synthase (EC 2.5.1.3); hydroxyethylthiazole kinase (EC 2.7.1.50). Genes: thiE (NCTC12020_00462, A0A380NHR0)
  2-(2-carboxy-4-methylthiazol-5-yl)ethyl phosphate + 4-amino-2-methyl-5-(diphosphooxymethyl)pyrimidine + 2 H(+) = thiamine phosphate + CO2 + diphosphate [RHEA:47848]
  2-[(2R,5Z)-2-carboxy-4-methylthiazol-5(2H)-ylidene]ethyl phosphate + 4-amino-2-methyl-5-(diphosphooxymethyl)pyrimidine + 2 H(+) = thiamine phosphate + CO2 + diphosphate [RHEA:47844]
  4-methyl-5-(2-phosphooxyethyl)-thiazole + 4-amino-2-methyl-5-(diphosphooxymethyl)pyrimidine + H(+) = thiamine phosphate + diphosphate [RHEA:22328]
  5-(2-hydroxyethyl)-4-methylthiazole + ATP = 4-methyl-5-(2-phosphooxyethyl)-thiazole + ADP + H(+) [RHEA:24212]

Sub-pathway: thiamine diphosphate from thiamine phosphate
Step 1 of 1: thiamine-phosphate kinase (EC 2.7.4.16). Genes: thiL (NCTC12020_00379, A0A380NGT1)
  thiamine phosphate + ATP = thiamine diphosphate + ADP [RHEA:15913]

Not placed at a step:
Member: phosphomethylpyrimidine synthase (EC 4.1.99.17). Genes: thiC (NCTC12020_01248, A0A380NLC4)
  5-amino-1-(5-phospho-beta-D-ribosyl)imidazole + S-adenosyl-L-methionine = 4-amino-2-methyl-5-(phosphooxymethyl)pyrimidine + CO + 5'-deoxyadenosine + formate + L-methionine + 3 H(+) [RHEA:24840]
